Organism: Medicago truncatula
Source: MapMan bin assignment (PLAZA 5.0)

Genes assigned to this bin (1):
- Medtr4g074350

MapMan bin: Lipid metabolism > phytosterol biosynthesis > plant sterol pathway > sterol delta24 reductase
Identifier: 5.5.1.7
Parent bin: Lipid metabolism > phytosterol biosynthesis > plant sterol pathway
